Lipoprotein biosynthesis (N-acyl transfer) in Janthinobacterium agaricidamnosum NBRC 102515 = DSM 9628

Class: Protein modification. Proteins placed by automatic annotation (unreviewed entries).

Member: apolipoprotein N-acyltransferase (EC 2.3.1.269). Genes: lnt (GJA_796, W0V1I9)
  N-terminal S-1,2-diacyl-sn-glyceryl-L-cysteinyl-[lipoprotein] + a glycerophospholipid = N-acyl-S-1,2-diacyl-sn-glyceryl-L-cysteinyl-[lipoprotein] + a 2-acyl-sn-glycero-3-phospholipid + H(+) [RHEA:48228]
